Organism: Amborella trichopoda
Source: AmborellaCyc enzyme list, placed on PMN pathways by enzyme name (computationally predicted pathway/genome database)

Reaction steps:
1. L-cysteinylglycine + H2O => L-cysteine + glycine (EC 3.4.13.18)
   no enzyme is linked to this step in the database
   follows step 5
2. 5-oxo-L-proline + 2 H2O + ATP => H+ + L-glutamate + phosphate + ADP (EC 3.5.2.9)
   enzyme: 5-oxoprolinase, encoded by V1.0_SCAFFOLD00012.23, V1.0_SCAFFOLD00012.22
   follows step 6
3. L-glutamate + L-cysteine + ATP => γ-L-glutamyl-L-cysteine + ADP + phosphate + H+ (EC 6.3.2.2)
   no enzyme is linked to this step in the database
4. glycine + γ-L-glutamyl-L-cysteine + ATP => glutathione + ADP + phosphate + H+ (EC 6.3.2.3)
   enzyme: glutathione synthetase, encoded by V1.0_SCAFFOLD00025.139, V1.0_SCAFFOLD00025.140
5. glutathione + a proteinogenic amino acid => an α-(γ-L-glutamyl)-L-amino acid + L-cysteinylglycine (EC 2.3.2.2)
   enzyme: gamma-glutamyltranspeptidase, encoded by V1.0_SCAFFOLD00083.7, V1.0_SCAFFOLD00056.1, V1.0_SCAFFOLD00056.2, V1.0_SCAFFOLD00056.3, V1.0_SCAFFOLD00056.5, V1.0_SCAFFOLD00056.4, V1.0_SCAFFOLD00802.1, V1.0_SCAFFOLD00109.169, V1.0_SCAFFOLD00036.172, V1.0_SCAFFOLD00036.173, V1.0_SCAFFOLD00010.34, V1.0_SCAFFOLD05215.1, V1.0_SCAFFOLD00814.1, V1.0_SCAFFOLD00072.62, V1.0_SCAFFOLD00010.35, V1.0_SCAFFOLD00002.79, V1.0_SCAFFOLD00002.80, V1.0_SCAFFOLD00002.76, V1.0_SCAFFOLD00002.81, V1.0_SCAFFOLD00002.78, V1.0_SCAFFOLD00002.82, V1.0_SCAFFOLD00002.77
6. an α-(γ-L-glutamyl)-L-amino acid => an L-amino acid + 5-oxo-L-proline (EC 4.3.2.9)
   no enzyme is linked to this step in the database

Genes (26): V1.0_SCAFFOLD00012.23, V1.0_SCAFFOLD00012.22, V1.0_SCAFFOLD00025.139, V1.0_SCAFFOLD00025.140, V1.0_SCAFFOLD00083.7, V1.0_SCAFFOLD00056.1, V1.0_SCAFFOLD00056.2, V1.0_SCAFFOLD00056.3, V1.0_SCAFFOLD00056.5, V1.0_SCAFFOLD00056.4, V1.0_SCAFFOLD00802.1, V1.0_SCAFFOLD00109.169, V1.0_SCAFFOLD00036.172, V1.0_SCAFFOLD00036.173, V1.0_SCAFFOLD00010.34, V1.0_SCAFFOLD05215.1, V1.0_SCAFFOLD00814.1, V1.0_SCAFFOLD00072.62, V1.0_SCAFFOLD00010.35, V1.0_SCAFFOLD00002.79, V1.0_SCAFFOLD00002.80, V1.0_SCAFFOLD00002.76, V1.0_SCAFFOLD00002.81, V1.0_SCAFFOLD00002.78, V1.0_SCAFFOLD00002.82, V1.0_SCAFFOLD00002.77

This is the pathway γ-glutamyl cycle

Identifier: PWY-4041
Synonyms: glutathione metabolism
Pathway class: Reductant Biosynthesis
Sub-pathways: glutathione biosynthesis
Evidence in the reference record: computational

Summary (from the reference record of this pathway):
General background: The γ-glutamyl cycle has long been regarded as a glutathione-dependent amino acid transport system across membranes into cells such as L-cysteine, L-methionine, and L-glutamine [PMID 5274454]. Others have considered the cycle as a producer of extracellular signals, i.e. gamma-glutamyl amino acids, that are converted, for example to 5-oxoproline, which activates uptake and/or metabolism of amino acids [PMID 2575355]. In either case it has been demonstrated that the γ-glutamyl cycle links the intracellular glutathione biosynthesis and the consumption of glutathione, which represents the major thiol and reductant in eukaryotic organisms. About the pathway: The first step in the cycle comprises the formation of γ-glutamyl amino acids by cleaving the γ-peptide bond between glutamate and cysteine. The enzyme(s), i.e. γ-glutamyltransferase (GGT - syn. γ-glutamyl transpeptidase, EC 2.3.2.2) has been identified and partially characterized in Arabidopsis thaliana. It has been shown that the two identified genes encoding GGT are differentially expressed indicating variant functions in special tissues [PMID 17316175]. The following steps catalyzed by γ-glutamylcyclotransferase and 5-oxoprolinase producing 5-oxoproline and L-glutamate, respectively. Those enzymes have not yet been characterized in Arabidopsis, but have been shown to be present in plants [PMID 9601076] [PMID 7445678] [PMID 16660609] [PMID 11302195]. The final steps to close the cycle are carried out by glutamate-cysteine ligase and glutathione-synthase. The formation of the amide linkage between cycsteine and glutamate is catalyzed by the glutamate-cysteine ligase; the reaction has been regarded as rate-limiting step in the formation of glutathione and was characterized in Arabidopsis thaliana [PMID 1112810] [PMID 7937837]. Glutathione synthetase is a physiological dimer and catalyzes the ATP-dependent conversion of L-γ-glutamylcysteine to glutathione. The enzyme has been found and characterized in Arabidopsis confirming its molecular function by recombinant expressed protein and functional complementation of glutathione synthase deficient heterologous organisms [PMID 8612643] [PMID 8914526] [PMID 15302873].
